Glycerophospholipid metabolism in Janibacter cremeus

Class: Membrane lipid metabolism. Proteins placed by automatic annotation (unreviewed entries).

Member: glycerol-3-phosphate dehydrogenase [NAD(P)(+)] (EC 1.1.1.94); glycerol-3-phosphate dehydrogenase (NAD(+)) (EC 1.1.1.8). Genes: gpsA (BJY20_000618, A0A852VM84)
  sn-glycerol 3-phosphate + NAD(+) = dihydroxyacetone phosphate + NADH + H(+) [RHEA:11092]
  sn-glycerol 3-phosphate + NADP(+) = dihydroxyacetone phosphate + NADPH + H(+) [RHEA:11096]
